EMBL GEMs Solimonas aquatica DSM 25927: Cofactor and Prosthetic Group Biosynthesis
Organism: Solimonas aquatica DSM 25927
140 reactions and 117 genes.
The model file names no subsystems; reactions are grouped by the subsystem or pathway that their identifiers have in BiGG, VMH, KEGG or MetaCyc, so a group may be only a fragment of its pathway.

reaction | equation | compartment | EC | gene rule | PMID
4-aminobenzoate synthase | 4-amino-4-deoxychorismate -> 4-Aminobenzoate + H+ + Pyruvate | cytosol | 4.1.3.38 | WP_093286326.1 or WP_093286773.1 | -
Dihydropteroate synthase | 4-Aminobenzoate + 6-hydroxymethyl-dihydropterin pyrophosphate -> Dihydropteroate + Diphosphate | cytosol | 2.5.1.15 | WP_093286813.1 | -
Dihydrofolate synthase | ATP + Dihydropteroate + L-Glutamate -> ADP + 7,8-Dihydrofolate + H+ + Phosphate | cytosol | 6.3.2.17 | WP_093281625.1 | -
Dihydrofolate reductase | 7,8-Dihydrofolate + H+ + NADPH <-> NADP+ + 5,6,7,8-Tetrahydrofolate | cytosol | 1.5.1.3 | WP_093283195.1 | -
1-deoxy-D-xylulose 5-phosphate synthase | Glyceraldehyde 3-phosphate + H+ + Pyruvate -> CO2 + 1-deoxy-D-xylulose 5-phosphate | cytosol | 2.2.1.7 | WP_093281406.1 | -
1-deoxy-D-xylulose reductoisomerase | 1-deoxy-D-xylulose 5-phosphate + H+ + NADPH -> 2-C-methyl-D-erythritol 4-phosphate + NADP+ | cytosol | 1.1.1.267 | WP_093281317.1 | -
2-C-methyl-D-erythritol 4-phosphate cytidylyltransferase | 2-C-methyl-D-erythritol 4-phosphate + CTP + H+ -> 4-(cytidine 5'-diphospho)-2-C-methyl-D-erythritol + Diphosphate | cytosol | 2.7.7.60 | WP_093281269.1 | -
4-(cytidine 5'-diphospho)-2-C-methyl-D-erythritol kinase | 4-(cytidine 5'-diphospho)-2-C-methyl-D-erythritol + ATP -> 2-phospho-4-(cytidine 5'-diphospho)-2-C-methyl-D-erythritol + ADP + H+ | cytosol | 2.7.1.148 | WP_093283550.1 | -
2-C-methyl-D-erythritol 2,4-cyclodiphosphate synthase | 2-phospho-4-(cytidine 5'-diphospho)-2-C-methyl-D-erythritol -> 2-C-methyl-D-erythritol 2,4-cyclodiphosphate + CMP | cytosol | 4.6.1.12 | WP_093281266.1 | -
2C-methyl-D-erythritol 2,4 cyclodiphosphate dehydratase | 2-C-methyl-D-erythritol 2,4-cyclodiphosphate + NADH -> 1-hydroxy-2-methyl-2-(E)-butenyl 4-diphosphate + H2O + NAD+ | cytosol | - | WP_093284591.1 or WP_093286237.1 | -
1-hydroxy-2-methyl-2-(E)-butenyl 4-diphosphate reductase (dmpp) | H+ + 1-hydroxy-2-methyl-2-(E)-butenyl 4-diphosphate + NADH -> Dimethylallyl diphosphate + H2O + NAD+ | cytosol | 1.17.1.2 | WP_093280787.1 or WP_093283496.1 | -
Dimethylallyltranstransferase | Dimethylallyl diphosphate + Isopentenyl diphosphate -> Geranyl diphosphate + Diphosphate | cytosol | 2.5.1.1 | WP_093281404.1 | -
Geranyltranstransferase | Geranyl diphosphate + Isopentenyl diphosphate -> Farnesyl diphosphate + Diphosphate | cytosol | 2.5.1.10 | WP_093281404.1 | -
Heme O synthase | Farnesyl diphosphate + H2O + Protoheme -> Heme O + Diphosphate | cytosol | 2.5.1.- | WP_093282149.1 | -
Octaprenyl pyrophosphate synthase | Farnesyl diphosphate + 5 Isopentenyl diphosphate -> All-trans-Octaprenyl diphosphate + 5 Diphosphate | cytosol | 2.5.1.90 | WP_093283525.1 | -
1,4-dihydroxy-2-naphthoate octaprenyltransferase | 1,4-Dihydroxy-2-naphthoate + All-trans-Octaprenyl diphosphate -> 2-Demethylmenaquinone 8 + CO2 + H+ + Diphosphate | cytosol | - | - | -
S-adenosylmethione:2-demethylmenaquinone methyltransferase | 2-Demethylmenaquinone 8 + S-Adenosyl-L-methionine -> S-Adenosyl-L-homocysteine + H+ + Menaquinone 8 | cytosol | - | WP_093284550.1 or WP_093286976.1 | -
L-aspartate oxidase | L-Aspartate + Menaquinone 8 -> H+ + Iminoaspartate + Menaquinol 8 | cytosol | - | WP_093285955.1 | -
Quinolinate synthase | Dihydroxyacetone phosphate + Iminoaspartate -> 2 H2O + Phosphate + Quinolinate | cytosol | 2.5.1.72 | WP_093283259.1 | -
Nicotinate-nucleotide diphosphorylase (carboxylating) | 2 H+ + 5-Phospho-alpha-D-ribose 1-diphosphate + Quinolinate -> CO2 + Nicotinate D-ribonucleotide + Diphosphate | cytosol | 2.4.2.19 | WP_093283276.1 or WP_093287063.1 | -
Hydroxybenzoate octaprenyltransferase | 4-Hydroxybenzoate + All-trans-Octaprenyl diphosphate -> 3-Octaprenyl-4-hydroxybenzoate + Diphosphate | cytosol | 2.5.1.39 | WP_093282111.1 | -
Octaprenyl-hydroxybenzoate decarboxylase | 3-Octaprenyl-4-hydroxybenzoate + H+ -> 2-Octaprenylphenol + CO2 | cytosol | 4.1.1.98 | - | -
2-Octaprenylphenol hydroxylase | 2-Octaprenylphenol + 0.5 O2 -> 2-Octaprenyl-6-hydroxyphenol | cytosol | - | WP_093283950.1 | -
Undecaprenyl diphosphate synthase | Farnesyl diphosphate + 8 Isopentenyl diphosphate -> 8 Diphosphate + Undecaprenyl diphosphate | cytosol | 2.5.1, 2.5.1.31, 2.5.1. | WP_093281323.1 | -
1-hydroxy-2-methyl-2-(E)-butenyl 4-diphosphate reductase (ipdp) | H+ + 1-hydroxy-2-methyl-2-(E)-butenyl 4-diphosphate + NADH -> H2O + Isopentenyl diphosphate + NAD+ | cytosol | 1.17.1.2 | WP_093280787.1 or WP_093283496.1 | -
Pyridoxine 5'-phosphate synthase | 1-deoxy-D-xylulose 5-phosphate + NAD+ + O-Phospho-4-hydroxy-L-threonine -> CO2 + H+ + 2 H2O + NADH + Pyridoxine 5'-phosphate + Phosphate | cytosol | - | WP_093285988.1 and WP_093288660.1 | -
Pyridoxine 5'-phosphate oxidase | O2 + Pyridoxine 5'-phosphate -> Hydrogen peroxide + Pyridoxal 5'-phosphate | cytosol | 1.4.3.5 | WP_093288889.1 | -
D-alanine transaminase | D-Alanine + Pyridoxal 5'-phosphate -> Pyridoxamine 5'-phosphate + Pyruvate | cytosol | - | WP_093288764.1 | -
Hypothetical enyme | H2O + Pyridoxamine 5'-phosphate -> Phosphate + Pyridoxamine | cytosol | 3.1.3.74 | - | -
Pyridoxamine 5'-phosphate oxidase | H2O + O2 + Pyridoxamine 5'-phosphate -> Hydrogen peroxide + Ammonium + Pyridoxal 5'-phosphate | cytosol | 1.4.3.5 | WP_093288889.1 | -
Alanine transaminase | L-Alanine + Pyridoxal 5'-phosphate -> Pyridoxamine 5'-phosphate + Pyruvate | cytosol | - | WP_093288764.1 | -
Thiazole phosphate synthesis | ATP + L-Cysteine + 1-deoxy-D-xylulose 5-phosphate + L-Tyrosine -> 4-Methyl-5-(2-phosphoethyl)-thiazole + L-Alanine + AMP + CO2 + H+ + H2O + Diphosphate + 4-Hydroxy-benzyl alcohol | cytosol | - | WP_093283493.1 or WP_093288754.1 | -
Thiamine-phosphate diphosphorylase | 2-Methyl-4-amino-5-hydroxymethylpyrimidine diphosphate + 4-Methyl-5-(2-phosphoethyl)-thiazole + H+ -> Diphosphate + Thiamin monophosphate | cytosol | 2.5.1.3 | WP_093282175.1 | -
Thiamine-phosphate kinase | ATP + Thiamin monophosphate -> ADP + Thiamine diphosphate | cytosol | 2.7.4.16 | WP_093288525.1 or WP_093288754.1 | -
Thiamin pyrophosphatase | H2O + Thiamine diphosphate -> H+ + Phosphate + Thiamin monophosphate | cytosol | 3.6.1.15 | WP_093286366.1 | -
Acidphosphatase | 2 H2O + Thiamine diphosphate -> H+ + 2 Phosphate + Thiamin | cytosol | 3.1.3.2 | - | -
Thiazole phosphate synthesis | ATP + Dehydroglycine + 1-deoxy-D-xylulose 5-phosphate + H+ + IscS with bound sulfur + NADPH -> 4-Methyl-5-(2-phosphoethyl)-thiazole + AMP + CO2 + 2 H2O + IscS sulfur acceptor protein + NADP+ + Diphosphate | cytosol | - | - | -
ISC Cysteine desulfuration | L-Cysteine + IscS sulfur acceptor protein -> L-Alanine + IscS with bound sulfur | cytosol | - | WP_093285805.1 or WP_093287068.1 or WP_093287162.1 | -
ISC [2Fe-2S] regeneration | [2Fe-1S] desulfurated iron-sulfur cluster + IscS with bound sulfur + IscU scaffold protein -> 4 H+ + IscS sulfur acceptor protein + IscU with bound [2Fe-2S] cluster | cytosol | - | (WP_093285805.1 and WP_093287070.1) or (WP_093287068.1 and WP_093287070.1) | -
ISC [2Fe-2S] Synthesis II | FADH2 + 2 Fe2+ + 2 IscS with bound sulfur + IscU with bound [2Fe-2S] cluster -> FAD + 6 H+ + 2 IscS sulfur acceptor protein + IscU with two bound [2Fe-2S] clusters | cytosol | - | (WP_093285805.1 and WP_093287070.1) or (WP_093287068.1 and WP_093287070.1) | -
ISC [4Fe-4S] Reduction | FADH2 + 2 H+ + IscU with two bound [2Fe-2S] clusters -> FAD + IscU with bound [4Fe-4S] cluster | cytosol | - | (WP_093285805.1 and WP_093287070.1) or (WP_093287068.1 and WP_093287070.1) | -
ISC [4Fe-4S] Transfer | 4 H+ + IscU with bound [4Fe-4S] cluster -> [4Fe-4S] iron-sulfur cluster + IscU scaffold protein | cytosol | - | (WP_093285805.1 and WP_093287070.1) or (WP_093287068.1 and WP_093287070.1) | -
Iron-sulfur cluster damage (peroxide, spontaneous) | 2 [4Fe-4S] iron-sulfur cluster + 2 H+ + Hydrogen peroxide -> 2 [3Fe-4S] damaged iron-sulfur cluster + 2 Fe3+ + 2 H2O | cytosol | - | none (spontaneous) | -
Iron-sulfur cluster repair | [3Fe-4S] damaged iron-sulfur cluster + Fe2+ -> [4Fe-4S] iron-sulfur cluster | cytosol | - | WP_093280966.1 | -
Lipoate synthase | [4Fe-4S] iron-sulfur cluster + 2 S-Adenosyl-L-methionine + H+ + NAD+ + Octanoate (protein bound) -> [2Fe-2S] iron-sulfur cluster + 2 5'-Deoxyadenosine + 2 Fe2+ + Lipoate (protein bound) + 2 L-Methionine + NADH | cytosol | - | WP_093288164.1 | -
Biotin synthase | [2Fe-2S] iron-sulfur cluster + S-Adenosyl-L-methionine + Dethiobiotin -> [2Fe-1S] desulfurated iron-sulfur cluster + Biotin + 5'-Deoxyadenosine + H+ + L-Methionine | cytosol | - | WP_093282116.1 | -
SUF [2Fe-2S] regeneration | [2Fe-1S] desulfurated iron-sulfur cluster + ATP + H2O + SufBCD scaffold complex + SufSE with bound sulfur -> ADP + 5 H+ + Phosphate + SufBCD with bound [2Fe-2S] cluster + SufSE sulfur acceptor complex | cytosol | - | WP_093283144.1 and WP_093283146.1 and WP_093283151.1 and WP_093284712.1 and WP_093287429.1 | -
SUF [2Fe-2S] Transfer | 4 H+ + SufBCD with bound [2Fe-2S] cluster -> [2Fe-2S] iron-sulfur cluster + SufBCD scaffold complex | cytosol | - | - | -
SUF Cysteine desulfuration | L-Cysteine + SufSE sulfur acceptor complex -> L-Alanine + SufSE with bound sulfur | cytosol | - | WP_093284712.1 and WP_093287429.1 | -
Biotin synthase | Dethiobiotin + 2 Sulfur <-> Biotin + Hydrogen sulfide | cytosol | 2.8.1.6 | - | -
5'-deoxyadenosine nuclosidase | 5'-Deoxyadenosine + H2O -> 5'-deoxyribose + Adenine | cytosol | - | - | -
Ferrochelatase | Fe2+ + Protoporphyrin -> 2 H+ + Protoheme | cytosol | 4.99.1.1 | WP_093289116.1 | -
Sirohydrochlorin ferrochelatase | Fe2+ + Sirohydrochlorin -> 3 H+ + Siroheme | cytosol | 4.99.1.4 | WP_093281409.1 | -
ISC [2Fe-2S] Transfer | 4 H+ + IscU with bound [2Fe-2S] cluster -> [2Fe-2S] iron-sulfur cluster + IscU scaffold protein | cytosol | - | (WP_093285805.1 and WP_093287070.1) or (WP_093287068.1 and WP_093287070.1) | -
MoaD sulfuration (nadh, assumed) | IscS with bound sulfur + MoaD Protein with bound AMP + NADH -> AMP + IscS sulfur acceptor protein + MoaD Protein with thiocarboxylate + NAD+ | cytosol | - | - | -
Molybdopterin synthase | Cyclic pyranopterin monophosphate + Cu2+ + 2 MoaD Protein with thiocarboxylate -> 5 H+ + 2 MoaD Protein with carboxylate + Molybdopterin | cytosol | - | - | -
Molybdopterin synthase sulfurylase | ATP + H+ + MoaD Protein with carboxylate -> MoaD Protein with bound AMP + Diphosphate | cytosol | - | WP_093283537.1 | -
Molybdopterin adenylyltransferase | ATP + H+ + Molybdopterin -> Adenylated molybdopterin + Diphosphate | cytosol | 2.7.7.75 | WP_093284668.1 | -
Bis-molybdenum cofactor synthase | Molybdenum cofactor + Adenylated molybdopterin -> AMP + Bis-molybdenum cofactor + Cu2+ | cytosol | - | WP_093288642.1 | -
Bis-molybdopterin guanine dinucleotide synthase (single GDP) | Bis-molybdenum cofactor + GTP + H+ -> Bis-molybdopterin mono-guanine dinucleotide + Diphosphate | cytosol | - | WP_093283187.1 | -
Bis-molybdopterin guanine dinucleotide synthase | Bis-molybdopterin mono-guanine dinucleotide + GTP + H+ -> Bis-molybdopterin guanine dinucleotide + Diphosphate | cytosol | - | WP_093283187.1 | -
Molybdenum cofactor synthase | 2 H+ + Molybdate + Adenylated molybdopterin -> AMP + Cu2+ + H2O + Molybdenum cofactor | cytosol | - | WP_093288642.1 | -
S-adenosylmethione:2-demthylmenaquinole methyltransferase (menaquinone 8) | 2-Demethylmenaquinol 8 + S-Adenosyl-L-methionine -> S-Adenosyl-L-homocysteine + H+ + Menaquinol 8 | cytosol | 2.1.1.163 | WP_093284550.1 or WP_093289265.1 | -
4-amino-2-methyl-5-phosphomethylpyrimidine synthetase | 5-amino-1-(5-phospho-D-ribosyl)imidazole + H2O -> 4-Amino-2-methyl-5-phosphomethylpyrimidine + 2 Formate + 4 H+ | cytosol | - | WP_093289279.1 | -
Phosphomethylpyrimidine kinase | 4-Amino-2-methyl-5-phosphomethylpyrimidine + ATP -> 2-Methyl-4-amino-5-hydroxymethylpyrimidine diphosphate + ADP | cytosol | 2.7.4.7 | WP_093282175.1 or WP_093282178.1 | -
2-Methyl-4-amino-5-hydroxymethylpyrimidine diphosphatase | 2-Methyl-4-amino-5-hydroxymethylpyrimidine diphosphate + H2O -> 4-Amino-2-methyl-5-phosphomethylpyrimidine + H+ + Phosphate | cytosol | - | WP_093286366.1 | -
4-amino-2-methyl-5-phosphomethylpyrimidine synthetase | 5-amino-1-(5-phospho-D-ribosyl)imidazole + H2O + NAD+ -> 4-Amino-2-methyl-5-phosphomethylpyrimidine + 2 Formate + 3 H+ + NADH | cytosol | - | WP_093289279.1 | -
Aspartate 1-decarboxylase | L-Aspartate + H+ -> Beta-Alanine + CO2 | cytosol | 4.1.1.15 | WP_093283080.1 | -
Pantothenate synthase | Beta-Alanine + ATP + (R)-Pantoate -> AMP + H+ + (R)-Pantothenate + Diphosphate | cytosol | 6.3.2.1 | WP_093283077.1 | -
Pantothenate kinase | ATP + (R)-Pantothenate -> D-4'-Phosphopantothenate + ADP + H+ | cytosol | 2.7.1.33 | WP_093287858.1 | -
Phosphopantothenate-cysteine ligase | D-4'-Phosphopantothenate + CTP + L-Cysteine -> N-((R)-4-Phosphopantothenoyl)-L-cysteine + CMP + H+ + Diphosphate | cytosol | 6.3.2.5 | WP_093285434.1 | -
Phosphopantothenoylcysteine decarboxylase | N-((R)-4-Phosphopantothenoyl)-L-cysteine + H+ -> CO2 + Pantetheine 4'-phosphate | cytosol | 4.1.1.36 | WP_093285434.1 | -
Pantetheine-phosphate adenylyltransferase | ATP + H+ + Pantetheine 4'-phosphate -> Dephospho-CoA + Diphosphate | cytosol | 2.7.7.3 | WP_093289523.1 | -
Dephospho-CoA kinase | ATP + Dephospho-CoA -> ADP + CoA + H+ | cytosol | 2.7.1.24 | WP_093285456.1 | -
L-aspartate oxidase | L-Aspartate + Ubiquinone-8 -> H+ + Iminoaspartate + Ubiquinol-8 | cytosol | - | WP_093285955.1 | -
L-aspartate oxidase | L-Aspartate + Fumarate -> H+ + Iminoaspartate + Succinate | cytosol | 1.5.99 | WP_093285955.1 | -
L-aspartate oxidase | L-Aspartate + O2 -> H+ + Hydrogen peroxide + Iminoaspartate | cytosol | 1.4.3.16 | WP_093285955.1 | -
Biotin synthase (ala-L producing) | L-Cysteine + Dethiobiotin -> L-Alanine + Biotin + 2 H+ | cytosol | - | WP_093282116.1 | -
Biotin synthase | S-Adenosyl-L-methionine + Dethiobiotin + Sulfur -> Biotin + 5'-Deoxyadenosine + H+ + L-Methionine | cytosol | 2.8.1.6 | WP_093282116.1 | -
Cyclic pyranopterin monophosphate synthase | GTP + H2O -> Cyclic pyranopterin monophosphate + Diphosphate | cytosol | 4.1.99.18 | WP_093283190.1 and WP_093288644.1 | -
3,4-Dihydroxy-2-butanone-4-phosphate synthase | D-Ribulose 5-phosphate -> 3,4-dihydroxy-2-butanone 4-phosphate + Formate + H+ | cytosol | 4.1.99.12 | WP_093288759.1 | -
Riboflavin synthase | 4-(1-D-Ribitylamino)-5-aminouracil + 3,4-dihydroxy-2-butanone 4-phosphate -> 6,7-Dimethyl-8-(1-D-ribityl)lumazine + 2 H2O + Phosphate | cytosol | 2.5.1.78 | WP_093288757.1 | -
Riboflavin synthase | 2 6,7-Dimethyl-8-(1-D-ribityl)lumazine -> 4-(1-D-Ribitylamino)-5-aminouracil + Riboflavin | cytosol | 2.5.1.9 | WP_093288761.1 | -
Riboflavin kinase | ATP + Riboflavin -> ADP + FMN + H+ | cytosol | 2.7.1.26 | WP_093283504.1 | -
FMN adenylyltransferase | ATP + FMN + H+ -> FAD + Diphosphate | cytosol | 2.7.7.2 | WP_093283504.1 | -
FMN reductase | FMN + H+ + NADH -> Reduced FMN + NAD+ | cytosol | 1.5.1.42 | WP_093287835.1 | -
1,4-dihydroxy-2-napthoyl-CoA synthase | H+ + O-Succinylbenzoyl-CoA -> 1,4-dihydroxy-2-napthoyl-CoA + H2O | cytosol | - | WP_093281764.1 | -
1,4-dihydroxy-2-napthoyl-CoA thioesterase | 1,4-dihydroxy-2-napthoyl-CoA + H2O -> CoA + 1,4-Dihydroxy-2-naphthoate + H+ | cytosol | - | WP_093286105.1 | -
Erythrose 4-phosphate dehydrogenase | D-Erythrose 4-phosphate + H2O + NAD+ <-> 4-Phospho-D-erythronate + 2 H+ + NADH | cytosol | 1.2.1.72 | WP_093282332.1 | -
Erythronate 4-phosphate (4per) dehydrogenase | 4-Phospho-D-erythronate + NAD+ <-> H+ + NADH + 2-Oxo-3-hydroxy-4-phosphobutanoate | cytosol | 1.1.1.290 | - | -
O-Phospho-4-hydroxy-L-threonine:2-oxoglutarate aminotransferase | L-Glutamate + 2-Oxo-3-hydroxy-4-phosphobutanoate <-> 2-Oxoglutarate + O-Phospho-4-hydroxy-L-threonine | cytosol | 2.6.1.52 | WP_093280768.1 | -
4-Hydroxy-L-threonine synthase | H2O + O-Phospho-4-hydroxy-L-threonine -> 4-Hydroxy-L-threonine + Phosphate | cytosol | 4.2.3.1 | WP_093281235.1 | -
FAD reductase | FAD + H+ + NADH -> FADH2 + NAD+ | cytosol | 1.5.1.45 | WP_093284323.1 | -
GDP diphosphokinase | ATP + GDP -> AMP + H+ + Guanosine 3',5'-bis(diphosphate) | cytosol | 2.7.6.5 | WP_093282106.1 | -
Guanosine-3',5'-bis(diphosphate) 3'-diphosphatase | H2O + Guanosine 3',5'-bis(diphosphate) -> GDP + Diphosphate | cytosol | 3.1.7.2 | WP_093282106.1 or WP_093286669.1 | -
Gamma-glutamylcysteine synthetase | ATP + L-Cysteine + L-Glutamate -> ADP + Gamma-L-Glutamyl-L-cysteine + H+ + Phosphate | cytosol | 6.3.2.2 | - | -
Glutathione synthetase | ATP + Gamma-L-Glutamyl-L-cysteine + Glycine -> ADP + Reduced glutathione + H+ + Phosphate | cytosol | 6.3.2.3 | WP_093286997.1 | -
Formaldehyde glutathione ligase (spontaneous) | Formaldehyde + Reduced glutathione <-> Hydroxymethylglutathione | cytosol | 4.4.1.22 | none (spontaneous) | -
Formaldehyde dehydrogenase | Hydroxymethylglutathione + NAD+ <-> S-Formylglutathione + H+ + NADH | cytosol | 1.1.1, 1.1.1.284 | WP_093288005.1 | -
S-Formylglutathione hydralase | S-Formylglutathione + H2O -> Formate + Reduced glutathione + H+ | cytosol | 3.1.2.12 | WP_093287982.1 | -
Glutathione oxidoreductase | Oxidized glutathione + H+ + NADPH <-> 2 Reduced glutathione + NADP+ | cytosol | 1.8.1.7 | - | -
Glutathione hydralase (periplasmic) | Reduced glutathione + H2O -> Cys-Gly + L-Glutamate | periplasm | 3.4.19, 3.4.19.13 | WP_093289526.1 | -
GTP cyclohydrolase I | GTP + H2O -> 2-Amino-4-hydroxy-6-(erythro-1,2,3-trihydroxypropyl)dihydropteridine triphosphate + Formate + H+ | cytosol | 3.5.4.16 | WP_093281061.1 or WP_093286612.1 or WP_093288086.1 | -
Dihydroneopterin triphosphate pyrophosphatase | 2-Amino-4-hydroxy-6-(erythro-1,2,3-trihydroxypropyl)dihydropteridine triphosphate + H2O -> Dihydroneopterin monophosphate + H+ + Diphosphate | cytosol | 3.6.1.67 | WP_084615640.1 or WP_093280596.1 or WP_093281393.1 or WP_093283913.1 or WP_093288813.1 | -
Dihydroneopterin monophosphate dephosphorylase | Dihydroneopterin monophosphate + H2O -> Dihydroneopterin + Phosphate | cytosol | 3.6.1.- | WP_084615640.1 or WP_093280596.1 or WP_093281393.1 or WP_093283913.1 | -
Dihydroneopterin aldolase reversible | Dihydroneopterin <-> 6-hydroxymethyl dihydropterin + Glycolaldehyde | cytosol | 4.1.2.25 | - | -
6-hydroxymethyl-dihydropterin pyrophosphokinase | 6-hydroxymethyl dihydropterin + ATP -> 6-hydroxymethyl-dihydropterin pyrophosphate + AMP + H+ | cytosol | 2.7.6.3 | WP_093283071.1 | -
GTP cyclohydrolase II (25drapp) | GTP + 3 H2O -> 2,5-Diamino-6-(ribosylamino)-4-(3H)-pyrimidinone 5'-phosphate + Formate + 2 H+ + Diphosphate | cytosol | 3.5.4.25 | WP_093288716.1 or WP_093288759.1 | -
Diaminohydroxyphosphoribosylaminopryrimidine deaminase (25drapp) | 2,5-Diamino-6-(ribosylamino)-4-(3H)-pyrimidinone 5'-phosphate + H+ + H2O -> 5-Amino-6-(5'-phosphoribosylamino)uracil + Ammonium | cytosol | 3.5.4.26 | WP_093288791.1 | -
5-amino-6-(5-phosphoribosylamino)uracil reductase | 5-Amino-6-(5'-phosphoribosylamino)uracil + H+ + NADPH -> 5-Amino-6-(5'-phosphoribitylamino)uracil + NADP+ | cytosol | 1.1.1.193 | WP_093288791.1 | -
Pyrimidine phosphatase | 5-Amino-6-(5'-phosphoribitylamino)uracil + H2O -> 4-(1-D-Ribitylamino)-5-aminouracil + Phosphate | cytosol | 3.1.3.- | - | -
GTP diphosphokinase | ATP + GTP -> AMP + Guanosine 3'-diphosphate 5'-triphosphate + H+ | cytosol | 2.7.6.5 | - | -
Guanosine 3'-diphosphate 5'-triphosphate 3'-diphosphatase | Guanosine 3'-diphosphate 5'-triphosphate + H2O -> GTP + Diphosphate | cytosol | 3.1.7.2 | WP_093282106.1 or WP_093286669.1 | -
Guanosine-5'-triphosphate,3'-diphosphate diphosphatase | Guanosine 3'-diphosphate 5'-triphosphate + H2O -> H+ + Phosphate + Guanosine 3',5'-bis(diphosphate) | cytosol | 3.6.1.40 | WP_093284228.1 | -
Hydroxyethylthiazole kinase | 4-Methyl-5-(2-hydroxyethyl)-thiazole + ATP -> 4-Methyl-5-(2-phosphoethyl)-thiazole + ADP + H+ | cytosol | 2.7.1.50 | - | -
Hydroxymethylpyrimidine kinase (ATP) | 4-Amino-5-hydroxymethyl-2-methylpyrimidine + ATP -> 4-Amino-2-methyl-5-phosphomethylpyrimidine + ADP + H+ | cytosol | 2.7.1.49 | WP_093282175.1 or WP_093282178.1 | -
Lipoyl(octanoyl) transferase | H+ + Octanoyl-ACP (n-C8:0ACP) -> Acyl carrier protein + Octanoate (protein bound) | cytosol | - | WP_093284870.1 | -
3-methyl-2-oxobutanoate hydroxymethyltransferase | 3-Methyl-2-oxobutanoate + H2O + 5,10-Methylenetetrahydrofolate -> 2-Dehydropantoate + 5,6,7,8-Tetrahydrofolate | cytosol | 2.1.2.11 | WP_093283074.1 | -
2-dehydropantoate 2-reductase | 2-Dehydropantoate + H+ + NADPH -> NADP+ + (R)-Pantoate | cytosol | 1.1.1.169 | WP_093280517.1 | -
NAD diphosphatase | H2O + NAD+ -> AMP + 2 H+ + NMN | cytosol | 3.6.1.9 | WP_093286604.1 | -
NAD kinase | ATP + NAD+ -> ADP + H+ + NADP+ | cytosol | 2.7.1.23 | WP_093280485.1 | -
NAD synthase (nh3) | ATP + Deamino-NAD+ + Ammonium -> AMP + H+ + NAD+ + Diphosphate | cytosol | 6.3.1.5 | WP_093282986.1 | -
Nmn hydrolysis | H2O + NMN -> Phosphate + N Ribosylnicotinamide C11H15N2O5 | extracellular space | 3.1.3.5 | WP_093287485.1 | -
Nicotinamidase | H2O + Nicotinamide -> Nicotinate + Ammonium | cytosol | 3.5.1.19 | WP_093280567.1 | -
Naphthoate synthase | O-Succinylbenzoyl-CoA -> CoA + 1,4-Dihydroxy-2-naphthoate | cytosol | 4.1.3.36 | WP_093281764.1 | -
Pyridoxal kinase | ATP + Pyridoxal -> ADP + H+ + Pyridoxal 5'-phosphate | cytosol | 2.7.1.35 | - | -
Ribosylnicotinamide kinase | ATP + N Ribosylnicotinamide C11H15N2O5 -> ADP + H+ + NMN | cytosol | 2.7.1.22 | WP_093281079.1 | -
Tyrosine lyase | S-Adenosyl-L-methionine + NADPH + L-Tyrosine -> P-Cresol + 5'-Deoxyadenosine + Dehydroglycine + H+ + L-Methionine + NADP+ | cytosol | 4.1.99.19 | WP_093285406.1 | -
Coproporphyrinogen oxidase (O2 required) | Coproporphyrinogen III + 2 H+ + O2 -> 2 CO2 + 2 H2O + Protoporphyrinogen IX | cytosol | 1.3.3.3 | WP_093284432.1 | -
Protoporphyrinogen oxidase (aerobic) | 1.5 O2 + Protoporphyrinogen IX -> 3 H2O + Protoporphyrin | cytosol | 1.3.3.4 | WP_093283865.1 or WP_093283905.1 | -
Oxygen Independent coproporphyrinogen-III oxidase | 2 S-Adenosyl-L-methionine + Coproporphyrinogen III -> 2 CO2 + 2 5'-Deoxyadenosine + 2 L-Methionine + Protoporphyrinogen IX | cytosol | 1.3.99.22 | WP_093286770.1 or WP_093287422.1 | -
Glutamate-1-semialdehyde aminotransferase | L-Glutamate 1-semialdehyde <-> 5-Amino-4-oxopentanoate | cytosol | 5.4.3.8 | WP_093282173.1 | -
Porphobilinogen synthase | 2 5-Amino-4-oxopentanoate -> H+ + 2 H2O + Porphobilinogen | cytosol | 4.2.1.24 | WP_093284454.1 | -
Hydroxymethylbilane synthase | H2O + 4 Porphobilinogen -> Hydroxymethylbilane + 4 Ammonium | cytosol | 4.3.1.8 | WP_093285563.1 | -
Uroporphyrinogen-III synthase | Hydroxymethylbilane -> H2O + Uroporphyrinogen III | cytosol | 4.2.1.75 | WP_093285560.1 | -
Uroporphyrinogen methyltransferase | 2 S-Adenosyl-L-methionine + Uroporphyrinogen III -> 2 S-Adenosyl-L-homocysteine + Dihydrosirohydrochlorin + H+ | cytosol | 2.1.1.107 | WP_093281409.1 or WP_093285558.1 | -
Sirohydrochlorin dehydrogenase (NAD) | Dihydrosirohydrochlorin + NAD+ -> H+ + NADH + Sirohydrochlorin | cytosol | 1.3.1.76 | WP_093281409.1 | -
Uroporphyrinogen decarboxylase (uroporphyrinogen III) | 4 H+ + Uroporphyrinogen III -> 4 CO2 + Coproporphyrinogen III | cytosol | 4.1.1.37 | WP_093284596.1 | -
Glutamyl-tRNA reductase | L-Glutamyl-tRNA(Glu) + H+ + NADPH -> L-Glutamate 1-semialdehyde + NADP+ + TRNA (Glu) | cytosol | 1.2.1.70 | WP_093283542.1 | -
Glutamyl-tRNA synthetase | ATP + L-Glutamate + TRNA (Glu) -> AMP + L-Glutamyl-tRNA(Glu) + Diphosphate | cytosol | 6.1.1.24 | WP_093282617.1 or WP_093286617.1 | -

Genes: WP_093286366.1, WP_093281235.1, WP_093286326.1, WP_093286773.1, WP_093288764.1, WP_093284550.1, WP_093289265.1, WP_093286976.1, WP_093289279.1, WP_093288791.1, WP_093283080.1, WP_093285955.1, WP_093288642.1, WP_093283187.1, WP_093282116.1, WP_093283550.1, WP_093283190.1, WP_093288644.1, WP_093284432.1, WP_093286770.1, WP_093287422.1, WP_093288759.1, WP_093283195.1, WP_093281625.1, WP_093281764.1, WP_093286105.1, WP_093286813.1, WP_093281404.1, WP_093280787.1, WP_093283496.1, WP_084615640.1, WP_093280596.1, WP_093281393.1, WP_093283913.1, WP_093288813.1, WP_093285456.1, WP_093280517.1, WP_093281317.1, WP_093281406.1, WP_093282332.1, WP_093284323.1, WP_093288005.1, WP_093289116.1, WP_093280966.1, WP_093283504.1, WP_093287835.1, WP_093282173.1, WP_093282106.1, WP_093286669.1, WP_093283542.1, WP_093282617.1, WP_093286617.1, WP_093289526.1, WP_093286997.1, WP_093281061.1, WP_093286612.1, WP_093288086.1, WP_093288716.1, WP_093284228.1, WP_093282111.1, WP_093282149.1, WP_093285563.1, WP_093282175.1, WP_093282178.1, WP_093283071.1, WP_093285805.1, WP_093287070.1, WP_093287068.1, WP_093287162.1, WP_093284870.1, WP_093288164.1, WP_093284591.1, WP_093286237.1, WP_093281266.1, WP_093281269.1, WP_093283074.1, WP_093284668.1, WP_093283537.1, WP_093286604.1, WP_093280485.1, WP_093282986.1, WP_093287485.1, WP_093280567.1, WP_093283276.1, WP_093287063.1, WP_093283525.1, WP_093280768.1, WP_093283950.1, WP_093283077.1, WP_093288889.1, WP_093285988.1, WP_093288660.1, WP_093287858.1, WP_093284454.1, WP_093285434.1, WP_093283865.1, WP_093283905.1, WP_093289523.1, WP_093283259.1, WP_093288757.1, WP_093288761.1, WP_093281079.1, WP_093283144.1, WP_093283146.1, WP_093283151.1, WP_093284712.1, WP_093287429.1, WP_093287982.1, WP_093281409.1, WP_093283493.1, WP_093288754.1, WP_093288525.1, WP_093285406.1, WP_093281323.1, WP_093285558.1, WP_093285560.1, WP_093284596.1